A KEGG organism pathway
Organism: Comamonas sediminis (Prokaryotes > Bacteria > Betaproteobacteria > Comamonas)
Derived from the reference map by orthology, which does not show that the pathway is active here.

Interactions and regulation (reference wiring, genes placed by orthology):
  Key: -> activation, -| inhibition, => induced expression, =| repressed expression, --- binding, -+- dissociation, ..> indirect effect, -/- lost interaction, ... state change.
  Sulfate/Thiosulfate is linked to the complex of ACQYWY_02705 [cysA] + cysW + cysT + ACQYWY_02690 [cysP] (relation type not given)
  Orthophosphate is linked to the complex of pstB + pstA + pstC + pstS (relation type not given)
  L-Lysine/L-Arginine/L-Ornithine is linked to ACQYWY_02200 [hisP] (relation type not given)
  Orthophosphoric monoester is linked to the complex of ACQYWY_22640 [phnC] + phnE + ACQYWY_22645 [phnD] (relation type not given)
  L-Histidine is linked to ACQYWY_02200 [hisP] (relation type not given)
  Taurine is linked to the complex of ACQYWY_16575 [tauC] + ACQYWY_16580 [tauA] (relation type not given)
  Alkanesulfonate is linked to the complex of ACQYWY_06565 [ssuB]/ACQYWY_18415 [ssuB] + ACQYWY_06560 [ssuC]/ACQYWY_18420 [ssuC] + ACQYWY_06570 [ssuA]/ACQYWY_18410 [ssuA] (relation type not given)
  L-Glutamate/L-Aspartate is linked to the complex of ACQYWY_18760 [gltL] + ACQYWY_18750 [gltJ] + ACQYWY_18755 [gltK] + ACQYWY_13480 [gltI] group (ACQYWY_13480 [gltI], ACQYWY_15750 [gltI], ACQYWY_18515 [gltI], ACQYWY_18745 [gltI], ACQYWY_19740 [gltI]) (relation type not given)
  Fe3+ is linked to the complex of ACQYWY_03340 [afuC]/ACQYWY_20125 [afuC] + ACQYWY_03335 [afuB]/ACQYWY_20130 [afuB] + ACQYWY_03345 [afuA]/ACQYWY_05290 [afuA] (relation type not given)
  Molybdate is linked to the complex of modC + modB + modA/ACQYWY_09685 [modA]/ACQYWY_14850 [modA] (relation type not given)
  L-Amino acid is linked to ACQYWY_16050 [aapP] (relation type not given)
  L-Arginine/L-Ornithine is linked to the complex of ACQYWY_02210 [aotQ] + ACQYWY_02205 [aotM] + ACQYWY_02215 [aotJ]/ACQYWY_08855 [aotJ] (relation type not given)
  Maltose/Maltodextrin is linked to ACQYWY_14545 [msmX] (relation type not given)
  Betaine/Choline/L-Proline is linked to the complex of proV + proW + proX (relation type not given)
  Betaine/Choline/L-Proline is linked to ACQYWY_13020 [opuC] (relation type not given)
  Galactose oligosaccharide/Cyclomaltodextrin/Maltodextrin is linked to ACQYWY_14545 [msmX] (relation type not given)
  L-Valine/L-Leucine/L-Isoleucine is linked to the complex of ACQYWY_00700 [livF] group (ACQYWY_00700 [livF], ACQYWY_02520 [livF], ACQYWY_05180 [livF], ACQYWY_08175 [livF], ACQYWY_10495 [livF], ACQYWY_12240 [livF], ACQYWY_12730 [livF], ACQYWY_17925 [livF]) + livG group (livG, ACQYWY_12245 [livG], ACQYWY_00705 [livG], ACQYWY_05185 [livG], ACQYWY_08180 [livG], ACQYWY_10500 [livG], ACQYWY_12735 [livG], ACQYWY_17945 [livG]) + livM group (livM, ACQYWY_00690 [livM], ACQYWY_08160 [livM], ACQYWY_10505 [livM], ACQYWY_12740 [livM], ACQYWY_15060 [livM], ACQYWY_17935 [livM]) + livH group (livH, ACQYWY_00695 [livH], ACQYWY_08165 [livH], ACQYWY_10510 [livH], ACQYWY_12250 [livH], ACQYWY_12745 [livH], ACQYWY_15155 [livH], ACQYWY_17940 [livH]) + ACQYWY_00600 [livK] group (ACQYWY_00600 [livK], ACQYWY_00615 [livK], ACQYWY_02500 [livK], ACQYWY_06665 [livK], ACQYWY_08135 [livK], ACQYWY_08155 [livK], ACQYWY_08170 [livK], ACQYWY_12255 [livK], ACQYWY_12750 [livK], ACQYWY_12820 [livK], ACQYWY_15040 [livK], ACQYWY_15160 [livK], ACQYWY_15565 [livK], ACQYWY_17930 [livK], ACQYWY_22055 [livK], ACQYWY_22610 [livK], ACQYWY_23270 [livK]) (relation type not given)
  Melibiose/Raffinose/Isomaltotriose is linked to ACQYWY_14545 [msmX] (relation type not given)
  Mannitol/D-Sorbitol is linked to the complex of ACQYWY_14545 [msmX] + ACQYWY_14550 [smoG] (relation type not given)
  D-Methionine is linked to the complex of ACQYWY_04250 [metN]/ACQYWY_17640 [metN] + ACQYWY_04245 [metI]/ACQYWY_17645 [metI] + ACQYWY_01725 [metQ] group (ACQYWY_01725 [metQ], ACQYWY_04235 [metQ], ACQYWY_08650 [metQ], ACQYWY_13845 [metQ], ACQYWY_17630 [metQ], ACQYWY_17635 [metQ], ACQYWY_17665 [metQ], ACQYWY_17675 [metQ], ACQYWY_17680 [metQ]) (relation type not given)
  Glycine/L-Alanine/L-Glutamine is linked to the complex of ACQYWY_15050 [natE] + ACQYWY_15045 [natA] + ACQYWY_15055 [natD] (relation type not given)
  Urea is linked to the complex of urtE + urtD + urtC + urtB + urtA (relation type not given)
  Sucrose/Maltose/alpha,alpha-Trehalose is linked to ACQYWY_14545 [msmX] (relation type not given)
  Glutathione is linked to the complex of ACQYWY_23340 [gsiA] + gsiD + gsiC + gsiB (relation type not given)
  Cellobiose is linked to ACQYWY_14545 [msmX] (relation type not given)
  alpha-1,5-L-Arabinobiose/alpha-1,5-L-Arabinotriose/alpha-1,5-L-Arabinotetraose is linked to ACQYWY_14545 [msmX] (relation type not given)
  Chitobiose is linked to ACQYWY_14545 [msmX] (relation type not given)
  Phospholipid is linked to the complex of ACQYWY_11460 [mlaF]/ACQYWY_14445 [mlaF] + mlaE/ACQYWY_14450 [mlaE] + ACQYWY_11440 [mlaC] + mlaD/ACQYWY_08365 [mlaD]/ACQYWY_14440 [mlaD] + ACQYWY_11435 [mlaB] (relation type not given)
  D-Glucose/D-Mannose is linked to ACQYWY_14545 [msmX] (relation type not given)
  Adenosine/Inosine/Uridine is linked to the complex of ACQYWY_04040 [bmpA]/ACQYWY_22170 [bmpA]/ACQYWY_22175 [bmpA] + ACQYWY_04025 [nupC]/ACQYWY_22165 [nupC] + ACQYWY_04035 [nupA]/ACQYWY_22155 [nupA] + ACQYWY_04030 [nupB]/ACQYWY_22160 [nupB] (relation type not given)
  AI-2/D-Ribose/D-Xylose is linked to the complex of ACQYWY_14765 [rbsA] + ACQYWY_14760 [rbsC] + ACQYWY_14770 [rbsB] (relation type not given)
  sn-Glycerol 3-phosphate is linked to the complex of ugpC/ACQYWY_18440 [ugpC] + ugpE/ACQYWY_18455 [ugpE] + ugpA/ACQYWY_18450 [ugpA] + ugpB/ACQYWY_18445 [ugpB] (relation type not given)

Genes:
  ACQYWY_02690: sulfate ABC transporter substrate-binding protein [K02048]
  ACQYWY_03965: sulfate ABC transporter substrate-binding protein [K23163]
  cysT (ACQYWY_02695): (GenBank) sulfate ABC transporter permease subunit CysT [K02046]
  cysW (ACQYWY_02700): (GenBank) sulfate ABC transporter permease subunit CysW [K02047]
  ACQYWY_02705: sulfate/molybdate ABC transporter ATP-binding protein [K02045; EC 7.3.2.3]
  ACQYWY_16580: ABC transporter substrate-binding protein [K15551]
  ACQYWY_16575: ABC transporter permease [K15552]
  ACQYWY_06570: ABC transporter substrate-binding protein [K15553]
  ACQYWY_18410: ABC transporter substrate-binding protein [K15553]
  ACQYWY_06560: ABC transporter permease [K15554]
  ACQYWY_18420: ABC transporter permease [K15554]
  ACQYWY_06565: ABC transporter ATP-binding protein [K15555; EC 7.6.2.14]
  ACQYWY_18415: ABC transporter ATP-binding protein [K15555; EC 7.6.2.14]
  modA (ACQYWY_07350): (GenBank) molybdate ABC transporter substrate-binding protein [K02020]
  ACQYWY_09685: substrate-binding domain-containing protein [K02020]
  ACQYWY_14850: substrate-binding domain-containing protein [K02020]
  modB (ACQYWY_07355): (GenBank) molybdate ABC transporter permease subunit [K02018]
  modC (ACQYWY_07360): (GenBank) molybdenum ABC transporter ATP-binding protein [K02017; EC 7.3.2.5]
  ACQYWY_03345: putative 2-aminoethylphosphonate ABC transporter substrate-binding protein [K02012]
  ACQYWY_05290: extracellular solute-binding protein [K02012]
  ACQYWY_03335: putative 2-aminoethylphosphonate ABC transporter permease subunit [K02011]
  ACQYWY_20130: ABC transporter permease [K02011]
  ACQYWY_03340: putative 2-aminoethylphosphonate ABC transporter ATP-binding protein [K02010; EC 7.2.2.7]
  ACQYWY_20125: ABC transporter ATP-binding protein [K02010; EC 7.2.2.7]
  proX (ACQYWY_22330): (GenBank) glycine betaine/L-proline ABC transporter substrate-binding protein ProX [K02002]
  proX (ACQYWY_22335): (GenBank) glycine betaine/L-proline ABC transporter substrate-binding protein ProX [K02002]
  proW (ACQYWY_22340): (GenBank) glycine betaine/L-proline ABC transporter permease ProW [K02001]
  proV (ACQYWY_22345): (GenBank) glycine betaine/L-proline ABC transporter ATP-binding protein ProV [K02000; EC 7.6.2.9]
  ACQYWY_13020: glycine betaine ABC transporter substrate-binding protein [K05845]
  ACQYWY_14545: ABC transporter ATP-binding protein [K10112; EC 7.5.2.-]
  ACQYWY_14550: carbohydrate ABC transporter permease [K10229]
  ACQYWY_11440: MlaC/ttg2D family ABC transporter substrate-binding protein [K07323]
  ACQYWY_08365: MlaD family protein [K02067]
  mlaD (ACQYWY_11450): (GenBank) outer membrane lipid asymmetry maintenance protein MlaD [K02067]
  ACQYWY_14440: MlaD family protein [K02067]
  mlaE (ACQYWY_11455): (GenBank) lipid asymmetry maintenance ABC transporter permease subunit MlaE [K02066]
  ACQYWY_14450: MlaE family ABC transporter permease [K02066]
  ACQYWY_11435: STAS domain-containing protein [K07122]
  ACQYWY_11460: ABC transporter ATP-binding protein [K02065]
  ACQYWY_14445: ABC transporter ATP-binding protein [K02065]
  ACQYWY_04040: BMP family protein [K07335]
  ACQYWY_22170: BMP family ABC transporter substrate-binding protein [K07335]
  ACQYWY_22175: BMP family ABC transporter substrate-binding protein [K07335]
  ACQYWY_04030: ABC transporter permease [K23535]
  ACQYWY_22160: ABC transporter permease [K23535]
  ACQYWY_04025: ABC transporter permease [K23536]
  ACQYWY_22165: ABC transporter permease [K23536]
  ACQYWY_04035: ABC transporter ATP-binding protein [K23537]
  ACQYWY_22155: ABC transporter ATP-binding protein [K23537]
  ACQYWY_14770: sugar ABC transporter substrate-binding protein [K10439]
  ACQYWY_14760: ABC transporter permease [K10440]
  ACQYWY_14765: sugar ABC transporter ATP-binding protein [K10441; EC 7.5.2.7]
  rbsD (ACQYWY_14745): (GenBank) D-ribose pyranase [K06726; EC 5.4.99.62]
  ugpB (ACQYWY_11095): (GenBank) sn-glycerol-3-phosphate ABC transporter substrate-binding protein UgpB [K05813]
  ACQYWY_18445: ABC transporter substrate-binding protein [K05813]
  ugpA (ACQYWY_11100): (GenBank) sn-glycerol-3-phosphate ABC transporter permease UgpA [K05814]
  ACQYWY_18450: carbohydrate ABC transporter permease [K05814]
  ugpE (ACQYWY_11105): (GenBank) sn-glycerol-3-phosphate ABC transporter permease UgpE [K05815]
  ACQYWY_18455: carbohydrate ABC transporter permease [K05815]
  ugpC (ACQYWY_11110): (GenBank) sn-glycerol-3-phosphate ABC transporter ATP-binding protein UgpC [K05816; EC 7.6.2.10]
  ACQYWY_18440: ABC transporter ATP-binding protein [K05816; EC 7.6.2.10]
  pstS (ACQYWY_05725): (GenBank) phosphate ABC transporter substrate-binding protein PstS [K02040]
  pstC (ACQYWY_05720): (GenBank) phosphate ABC transporter permease subunit PstC [K02037]
  pstA (ACQYWY_05715): (GenBank) phosphate ABC transporter permease PstA [K02038]
  pstB (ACQYWY_05710): (GenBank) phosphate ABC transporter ATP-binding protein PstB [K02036; EC 7.3.2.1]
  ACQYWY_22645: putative selenate ABC transporter substrate-binding protein [K02044]
  phnE (ACQYWY_22635): (GenBank) phosphonate ABC transporter, permease protein PhnE [K02042]
  ACQYWY_22640: phosphonate ABC transporter ATP-binding protein [K02041; EC 7.3.2.2]
  ACQYWY_02200: ABC transporter ATP-binding protein [K10017; EC 7.4.2.1]
  ACQYWY_13480: amino acid ABC transporter substrate-binding protein [K10001]
  ACQYWY_15750: amino acid ABC transporter substrate-binding protein [K10001]
  ACQYWY_18515: amino acid ABC transporter substrate-binding protein [K10001]
  ACQYWY_18745: amino acid ABC transporter substrate-binding protein [K10001]
  ACQYWY_19740: transporter substrate-binding domain-containing protein [K10001]
  ACQYWY_18755: amino acid ABC transporter permease [K10002]
  ACQYWY_18750: amino acid ABC transporter permease [K10003]
  ACQYWY_18760: amino acid ABC transporter ATP-binding protein [K10004; EC 7.4.2.1]
  ACQYWY_16050: amino acid ABC transporter ATP-binding protein [K09972; EC 7.4.2.1]
  ACQYWY_02215: transporter substrate-binding domain-containing protein [K10022]
  ACQYWY_08855: transporter substrate-binding domain-containing protein [K10022]
  ACQYWY_02205: ABC transporter permease [K10023]
  ACQYWY_02210: ABC transporter permease [K10024]
  ACQYWY_00600: transporter substrate-binding domain-containing protein [K01999]
  ACQYWY_00615: ABC transporter substrate-binding protein [K01999]
  ACQYWY_02500: branched-chain amino acid ABC transporter substrate-binding protein [K01999]
  ACQYWY_06665: ABC transporter substrate-binding protein [K01999]
  ACQYWY_08135: ABC transporter substrate-binding protein [K01999]
  ACQYWY_08155: ABC transporter substrate-binding protein [K01999]
  ACQYWY_08170: ABC transporter substrate-binding protein [K01999]
  ACQYWY_12255: ABC transporter substrate-binding protein [K01999]
  ACQYWY_12750: ABC transporter substrate-binding protein [K01999]
  ACQYWY_12820: ABC transporter substrate-binding protein [K01999]
  ACQYWY_15040: ABC transporter substrate-binding protein [K01999]
  ACQYWY_15160: ABC transporter substrate-binding protein [K01999]
  ACQYWY_15565: ABC transporter substrate-binding protein [K01999]
  ACQYWY_17930: ABC transporter substrate-binding protein [K01999]
  ACQYWY_22055: ABC transporter substrate-binding protein [K01999]
  ACQYWY_22610: branched-chain amino acid ABC transporter substrate-binding protein [K01999]
  ACQYWY_23270: ABC transporter substrate-binding protein [K01999]
  ACQYWY_00695: branched-chain amino acid ABC transporter permease [K01997]
  livH (ACQYWY_02505): (GenBank) high-affinity branched-chain amino acid ABC transporter permease LivH [K01997]
  ACQYWY_08165: branched-chain amino acid ABC transporter permease [K01997]
  ACQYWY_10510: branched-chain amino acid ABC transporter permease [K01997]
  ACQYWY_12250: branched-chain amino acid ABC transporter permease [K01997]
  ACQYWY_12745: branched-chain amino acid ABC transporter permease [K01997]
  ACQYWY_15155: ABC transporter permease [K01997]
  ACQYWY_17940: branched-chain amino acid ABC transporter permease [K01997]
  ACQYWY_00690: branched-chain amino acid ABC transporter permease [K01998]
  livM (ACQYWY_02510): (GenBank) high-affinity branched-chain amino acid ABC transporter permease LivM [K01998]
  ACQYWY_08160: branched-chain amino acid ABC transporter permease [K01998]
  ACQYWY_10505: ABC transporter permease subunit [K01998]
  ACQYWY_12245: ABC transporter permease subunit [K01995]
  ACQYWY_12740: branched-chain amino acid ABC transporter permease [K01998]
  ACQYWY_15060: branched-chain amino acid ABC transporter permease [K01998]
  ACQYWY_17935: branched-chain amino acid ABC transporter permease [K01998]
  ACQYWY_00705: ABC transporter ATP-binding protein [K01995]
  livG (ACQYWY_02515): (GenBank) high-affinity branched-chain amino acid ABC transporter ATP-binding protein LivG [K01995]
  ACQYWY_05185: ABC transporter ATP-binding protein [K01995]
  ACQYWY_08180: ABC transporter ATP-binding protein [K01995]
  ACQYWY_10500: ABC transporter ATP-binding protein [K01995]
  ACQYWY_12735: ABC transporter ATP-binding protein [K01995]
  ACQYWY_17945: ABC transporter ATP-binding protein [K01995]
  ACQYWY_00700: ABC transporter ATP-binding protein [K01996]
  ACQYWY_02520: ABC transporter ATP-binding protein [K01996]
  ACQYWY_05180: ABC transporter ATP-binding protein [K01996]
  ACQYWY_08175: ABC transporter ATP-binding protein [K01996]
  ACQYWY_10495: ABC transporter ATP-binding protein [K01996]
  ACQYWY_12240: ABC transporter ATP-binding protein [K01996]
  ACQYWY_12730: ABC transporter ATP-binding protein [K01996]
  ACQYWY_17925: ABC transporter ATP-binding protein [K01996]
  ACQYWY_15055: branched-chain amino acid ABC transporter permease [K11956]
  ACQYWY_15045: ABC transporter ATP-binding protein [K11957]
  ACQYWY_15050: ABC transporter ATP-binding protein [K11958]
  ACQYWY_01725: MetQ/NlpA family ABC transporter substrate-binding protein [K02073]
  ACQYWY_04235: MetQ/NlpA family ABC transporter substrate-binding protein [K02073]
  ACQYWY_08650: MetQ/NlpA family ABC transporter substrate-binding protein [K02073]
  ACQYWY_13845: MetQ/NlpA family ABC transporter substrate-binding protein [K02073]
  ACQYWY_17630: MetQ/NlpA family ABC transporter substrate-binding protein [K02073]
  ACQYWY_17635: MetQ/NlpA family ABC transporter substrate-binding protein [K02073]
  ACQYWY_17665: MetQ/NlpA family ABC transporter substrate-binding protein [K02073]
  ACQYWY_17675: MetQ/NlpA family ABC transporter substrate-binding protein [K02073]
  ACQYWY_17680: MetQ/NlpA family ABC transporter substrate-binding protein [K02073]
  ACQYWY_04245: methionine ABC transporter permease [K02072]
  ACQYWY_17645: methionine ABC transporter permease [K02072]
  ACQYWY_04250: methionine ABC transporter ATP-binding protein [K02071]
  ACQYWY_17640: methionine ABC transporter ATP-binding protein [K02071]
  urtA (ACQYWY_17880): (GenBank) urea ABC transporter substrate-binding protein [K11959]
  urtB (ACQYWY_17885): (GenBank) urea ABC transporter permease subunit UrtB [K11960]
  urtC (ACQYWY_17890): (GenBank) urea ABC transporter permease subunit UrtC [K11961]
  urtD (ACQYWY_17895): (GenBank) urea ABC transporter ATP-binding protein UrtD [K11962]
  urtE (ACQYWY_17900): (GenBank) urea ABC transporter ATP-binding subunit UrtE [K11963]
  gsiB (ACQYWY_23345): (GenBank) glutathione ABC transporter substrate-binding protein GsiB [K13889]
  gsiC (ACQYWY_23350): (GenBank) glutathione ABC transporter permease GsiC [K13890]
  gsiD (ACQYWY_23355): (GenBank) glutathione ABC transporter permease GsiD [K13891]
  ACQYWY_23340: dipeptide ABC transporter ATP-binding protein [K13892]
  ACQYWY_05210: extracellular solute-binding protein [K13893]

The pathway described above: ABC transporters - Comamonas sediminis
KEGG pathway csen02010
Class: Environmental Information Processing > Membrane transport
